Organism: Fibrisoma montanum. Proteins placed by automatic annotation (unreviewed entries).

Sub-pathway: L-valine from pyruvate
Step 1 of 4: acetolactate synthase (EC 2.2.1.6). Genes: ilvB (DYU11_14030, A0A418M7Z8), DYU11_14025 (A0A418M813)
  2 pyruvate + H(+) = (2S)-2-acetolactate + CO2 [RHEA:25249]
Step 3 of 4: dihydroxy-acid dehydratase (EC 4.2.1.9). Genes: ilvD (DYU11_14045, A0A418M9C0)
  (2R,3R)-2,3-dihydroxy-3-methylpentanoate = (S)-3-methyl-2-oxopentanoate + H2O [RHEA:27694]
  (2R)-2,3-dihydroxy-3-methylbutanoate = 3-methyl-2-oxobutanoate + H2O [RHEA:24809]
Step 4 of 4: branched-chain-amino-acid transaminase (EC 2.6.1.42). Genes: DYU11_24425 (A0A418M0N6)
  L-valine + 2-oxoglutarate = 3-methyl-2-oxobutanoate + L-glutamate [RHEA:24813]
  L-leucine + 2-oxoglutarate = 4-methyl-2-oxopentanoate + L-glutamate [RHEA:18321]
  L-isoleucine + 2-oxoglutarate = (S)-3-methyl-2-oxopentanoate + L-glutamate [RHEA:24801]

Not placed at a step:
Other members. Genes: ilvC (DYU11_14020, A0A418M7U1)

Pathway: L-valine biosynthesis (amino-acid biosynthesis) in Fibrisoma montanum.
